Tyrosine metabolism in Lactobacillus silagei JCM 19001 IWT126
Subsystem of EMBL GEMs Lactobacillus silagei JCM 19001 IWT126, a genome-scale metabolic model of Lactobacillus silagei JCM 19001 IWT126. It holds 3 reactions and 2 genes.
The model file names no subsystems; reactions are grouped by the subsystem or pathway that their identifiers have in BiGG, VMH, KEGG or MetaCyc, so a group may be only a fragment of its pathway.

- H2O + NAD+ + 2-Hydroxy-5-carboxymethylmuconate-Semialdehyde -> 2 H+ + NADH + 5-Carboxymethyl-2-hydroxymuconate in the cytosol. 4 carboxy 2 hydroxymuconate 6 semialdehyde dehydrogenase (EC 1.2.1.60), no gene assigned.
- H+ + 5-Carboxy-2-oxohept-3-enedioate -> CO2 + 2-Hydroxyhepta-2-4-dienedioate in the cytosol. 5 carboxy 2 oxohept 3 enedioate decarboxylation, no gene assigned.
- H2O + 2-Oxohept-3-ene-1,7-dioate -> 2,4-Dihydroxyhept-2-enedioate in the cytosol. 2-oxo-hept-3-ene-1,7-dioate hydratase (EC 4.2.1.-), encoded by WP_054655716.1 or WP_089136149.1.

Genes: WP_054655716.1, WP_089136149.1